RNA biosynthesis > RNA polymerase II-dependent transcription > transcription initiation > TFIIh basal transcription factor complex > core module > component SSL2/XPB
Zoysia japonica ssp. nagirizaki, MapMan bin assignment (PLAZA 5.0)

Identifier: 15.3.3.5.1.3
Parent bin: RNA biosynthesis > RNA polymerase II-dependent transcription > transcription initiation > TFIIh basal transcription factor complex > core module

Genes assigned to this bin (1):
- Zjn_sc00011.1.g00530.1.am.mkhc
